Isopentenyl diphosphate biosynthesis via mevalonate pathway in Haloferax volcanii DS2

Class: Isoprenoid biosynthesis. Proteins placed by automatic annotation (unreviewed entries).

Sub-pathway: isopentenyl diphosphate from (R)-mevalonate
Step 1 of 3: mevalonate kinase (EC 2.7.1.36). Genes: mvk (HVO_2761, D4GWT5)
  (R)-mevalonate + ATP = (R)-5-phosphomevalonate + ADP + H(+) [RHEA:17065]
